RNA polymerase in Cedecea neteri SSMD04

Genome GCF_000757825.1 (Gammaproteobacteria); 8 of 16 orthologous groups present.

- RpoA, DNA-directed RNA polymerase, alpha subunit/40 kD subunit (COG0202): JT31_RS14060 (WP_008457196.1, 329 aa)
- RpoB, DNA-directed RNA polymerase, beta subunit/140 kD subunit (COG0085): JT31_RS11040 (WP_038476787.1, 1342 aa)
- RpoC, DNA-directed RNA polymerase, beta' subunit/160 kD subunit (COG0086): JT31_RS11035 (WP_038476785.1, 1406 aa)
- RpoD, DNA-directed RNA polymerase, sigma subunit (sigma70/sigma32) (COG0568): JT31_RS09245 (WP_038475889.1, 614 aa), JT31_RS13365 (WP_038477904.1, 284 aa), JT31_RS16415 (WP_038479472.1, 330 aa)
- RpoE, DNA-directed RNA polymerase specialized sigma subunit, sigma24 family (COG1595): JT31_RS00835 (WP_038472230.1, 184 aa), JT31_RS01130 (WP_038482593.1, 186 aa), JT31_RS05470 (WP_038474286.1, 197 aa), JT31_RS09365 (WP_038475938.1, 182 aa), JT31_RS13255 (WP_038477839.1, 164 aa), JT31_RS16440 (WP_038479480.1, 170 aa), JT31_RS17055 (WP_016537822.1, 191 aa), JT31_RS22455 (WP_038482462.1, 181 aa)
- RpoN, DNA-directed RNA polymerase specialized sigma subunit, sigma54 homolog (COG1508): JT31_RS14455 (WP_038478430.1, 477 aa)
- RpoZ, DNA-directed RNA polymerase, subunit K/omega (COG1758): JT31_RS12005 (WP_008457417.1, 91 aa)
- FliA, DNA-directed RNA polymerase specialized sigma subunit (COG1191): JT31_RS06565 (WP_038482853.1, 228 aa), JT31_RS20830 (WP_008453816.1, 239 aa)
Not found in this genome: RpoE (COG3343), RpoEps (COG5503), RpoF (COG1460), RPB5 (COG2012), RPB7 (COG1095), RPB9 (COG1594), RPB11 (COG1761), RPC10 (COG1996)
